Protein lipoylation via endogenous pathway in Rhizoclosmatium globosum

Class: Protein modification. Proteins placed by automatic annotation (unreviewed entries).

Sub-pathway: protein N(6)-(lipoyl)lysine from octanoyl-[acyl-carrier-protein]
Step 2 of 2: lipoyl synthase (EC 2.8.1.8). Genes: BCR33DRAFT_758068 (A0A1Y2CBN7)
  [[Fe-S] cluster scaffold protein carrying a second [4Fe-4S](2+) cluster] + N(6)-octanoyl-L-lysyl-[protein] + 2 oxidized [2Fe-2S]-[ferredoxin] + 2 S-adenosyl-L-methionine + 4 H(+) = [[Fe-S] cluster scaffold protein] + N(6)-[(R)-dihydrolipoyl]-L-lysyl-[protein] + 4 Fe(3+) + 2 hydrogen sulfide + 2 5'-deoxyadenosine + 2 L-methionine + 2 reduced [2Fe-2S]-[ferredoxin] [RHEA:16585]

Not placed at a step:
Other members. Genes: BCR33DRAFT_716822 (A0A1Y2CCX4)
